indole-3-acetate biosynthesis I

Organism: Zea mays Ky21
Source: MaizeGDB_E2P2_Ky21 E2P2 pathway table (computationally predicted pathway/genome database)

Reaction steps:
1. L-tryptophan + pyruvate <=> L-alanine + (indol-3-yl)pyruvate (EC 2.6.1.99; RXN-10139)
   enzyme: L-tryptophan--pyruvate aminotransferase, encoded by Zm00031ab126460, Zm00031ab350610
2. (indol-3-yl)pyruvate + NADPH + dioxygen + H+ => (indol-3-yl)acetate + CO2 + NADP+ + H2O (EC 1.14.13.168; RXNDQC-2)
   enzyme: indole-3-pyruvate monooxygenase, encoded by Zm00031ab005100, Zm00031ab031470, Zm00031ab032360, Zm00031ab032370, Zm00031ab092730, Zm00031ab100810, Zm00031ab102170, Zm00031ab102180, Zm00031ab123570, Zm00031ab140330, Zm00031ab164410, Zm00031ab175020, Zm00031ab175030, Zm00031ab175040, Zm00031ab175050, Zm00031ab175060, Zm00031ab175070, Zm00031ab175080, Zm00031ab175090, Zm00031ab275590, Zm00031ab318040, Zm00031ab346540, Zm00031ab376430, Zm00031ab412100, Zm00031ab426220, Zm00031ab437100

Genes (28): Zm00031ab126460, Zm00031ab350610, Zm00031ab005100, Zm00031ab031470, Zm00031ab032360, Zm00031ab032370, Zm00031ab092730, Zm00031ab100810, Zm00031ab102170, Zm00031ab102180, Zm00031ab123570, Zm00031ab140330, Zm00031ab164410, Zm00031ab175020, Zm00031ab175030, Zm00031ab175040, Zm00031ab175050, Zm00031ab175060, Zm00031ab175070, Zm00031ab175080, Zm00031ab175090, Zm00031ab275590, Zm00031ab318040, Zm00031ab346540, Zm00031ab376430, Zm00031ab412100, Zm00031ab426220, Zm00031ab437100

Identifier: PWYDQC-4
Synonyms: auxin biosynthesis; IPA auxin biosynthesis; IAA biosynthesis I; indole-3-acetic acid biosynthesis I
Pathway class: Auxin Biosynthesis
Evidence in the reference record: computational

Summary (from the reference record of this pathway):
The phytohormone family of auxins regulates many plant biological processes including cell division, elongation, differentiation, root initiation, tropic responses, flowering, fruit ripening, and senescence [PMID 15749753]. Indole-3-acetic acid (IAA) is the most abundant natural plant auxin. This is the main tryptophan-dependent pathway for auxin biosynthesis in Arabidopsis thaliana and most likely other plants as well [PMID 22025724, 22155950]. Prior to the work of [PMID 22025724], each of the 2 reactions in this pathway were believed to participate in separate tryptophan-dependent pathways for auxin synthesis, one involving indole-3-pyruvate (IPA) and one involving a tryptamine intermediate (see indole-3-acetate biosynthesis II for a diagram that integrates the various pathway that have been suggested for IAA biosynthesis). However, it has now been shown that both enzymes participate in a simple pathway that generates indole-3-acetate from L-tryptophan in two steps [PMID 22025724]. Studies of Arabidopsis mutants indicate that indole acetaldehyde, previously considered an intermediate in the conversion of IPA to IAA, is not formed [PMID 22025724]. The pathway has been confirmed in several ways, including expression of the Arabidopsis YUC2 protein in E coli [PMID 22025724]. Mutations in the orthologous maize genes spi1 and vt2 greatly reduce auxin levels and have severe phenotypes, indicating that this pathway is important in maize as well [PMID 18799737, 21335375]. Double spi1/vt2 mutants have the same reduction in auxin levels as the vt2 single mutant, supporting the conclusion that these genes function in the same pathway [PMID 21335375].
